MapMan bin: RNA biosynthesis > transcriptional regulation > NF-Y transcription factor complex
Species: Miscanthus sinensis
Database: MapMan bin assignment (PLAZA 5.0)
Identifier: 15.5.49
Parent bin: RNA biosynthesis > transcriptional regulation
Child terms with annotated genes: RNA biosynthesis > transcriptional regulation > NF-Y transcription factor complex > component NF-YA (21); RNA biosynthesis > transcriptional regulation > NF-Y transcription factor complex > component NF-YB (24); RNA biosynthesis > transcriptional regulation > NF-Y transcription factor complex > component NF-YC (14)

RNA biosynthesis > transcriptional regulation > NF-Y transcription factor complex > component NF-YA (21):
- Misin01G325100
- Misin15G182000
- Misin03G329900
- Misin07G123800
- Misin02G311300
- Misin01G118000
- Misin03G010200
- Misin07G509800
- Misin02G458000
- Misin14G166300
- Misin01G464300
- Misin02G112000
- Misin04G352700
- Misin14G163900
- Misin15G189500
- Misin07G123600
- Misin13G139400
- Misin03G012100
- Misin01G132900
- Misin02G105600
- Misin08G290800

RNA biosynthesis > transcriptional regulation > NF-Y transcription factor complex > component NF-YB (24):
Misin01G321000, Misin02G310000, Misin03G330700, Misin04G353800, Misin05G320200, Misin06G313500, Misin06G410100, Misin06G410200, Misin06G410400, Misin06G410500, Misin07G127500, Misin07G497800, Misin07G497900, Misin08G269600, Misin08G269700, Misin13G040800, Misin13G065800, Misin16G167200, Misin16G241900, Misin17G163800, Misin17G249300, Misin17G249400, Misin18G136100, Misin19G124200

RNA biosynthesis > transcriptional regulation > NF-Y transcription factor complex > component NF-YC (14):
Misin01G415200 Misin02G392000 Misin03G209800 Misin04G222500 Misin07G130700 Misin07G133900 Misin07G137300 Misin07G219900 Misin11G276300 Misin13G059700 Misin13G060100 Misin15G067900 Misin18G221300 Misin19G219400
